# Cysteine and methionine metabolism - Bacteriovorax sp. As-1
KEGG pathway bavx00270
Organism: Bacteriovorax sp. As-1
Genes are placed on KEGG's reference pathway by orthology. The organism may not use every step.
Only part of this genome's gene assignments is listed here.
Class: Metabolism > Amino acid metabolism

Cysteine and methionine are sulfur-containing amino acids. Cysteine is synthesized from serine through different pathways in different organism groups. In bacteria and plants, cysteine is converted from serine (via acetylserine) by transfer of hydrogen sulfide. In animals, methionine-derived homocysteine is used as sulfur source and its condensation product with serine (cystathionine) is converted to cysteine. Cysteine is metabolized to pyruvate in multiple routes. Methionine is an essential amino acid, which animals cannot synthesize. In bacteria and plants, methionine is synthesized from aspartate. S-Adenosylmethionine (SAM), synthesized from methionine and ATP, is a methyl group donor in many important transfer reactions including DNA methylation for regulation of gene expression. SAM may also be used to regenerate methionine in the methionine salvage pathway.

## Methionine degradation (module M00035, partly present)
(1) L-Methionine => S-Adenosyl-L-methionine. Orthophosphate + Diphosphate + S-Adenosyl-L-methionine <=> ATP + L-Methionine + H2O (R00177, EC 2.5.1.6). Catalysed by S-adenosylmethionine synthetase: metK (ACN20O_10575).
(2) S-Adenosyl-L-methionine => S-Adenosyl-L-homocysteine. Reaction R04858.
(3) S-Adenosyl-L-homocysteine => L-Homocysteine. Reaction R00192.
(4) L-Serine + L-Homocysteine => L-Cystathionine. L-Serine + L-Homocysteine <=> L-Cystathionine + H2O (R01290, EC 4.2.1.22). Catalysed by cystathionine beta-synthase: ACN20O_05470.

## Further reactions
* S-Methyl-5-thio-D-ribose 1-phosphate <=> S-Methyl-5-thio-D-ribulose 1-phosphate (R04420, EC 5.3.1.23). Catalysed by methylthioribose-1-phosphate isomerase: mtnA (ACN20O_09150).
* (S)-2-Aminobutanoate => gamma-L-Glutamyl-L-2-aminobutyrate. ATP + L-Glutamate + (S)-2-Aminobutanoate <=> ADP + Orthophosphate + gamma-L-Glutamyl-L-2-aminobutyrate (R10993, EC 6.3.2.2). Catalysed by glutamate---cysteine ligase: gshA (ACN20O_05465).
